Galactose metabolism - Actinobacillus delphinicola
KEGG pathway adp00052
Organism: Actinobacillus delphinicola (Prokaryotes > Bacteria > other Gammaproteobacteria > Actinobacillus)
Genes are placed on KEGG's reference pathway by orthology. The organism may not use every step.
Class: Metabolism > Carbohydrate metabolism

## Reactions
  UDP-alpha-D-galactose <=> UDP-glucose. UDP-glucose <=> UDP-alpha-D-galactose (R00291, EC 5.1.3.2). Catalysed by UDP-glucose 4-epimerase: galE (NCTC12871_01623).
  D-Tagatose 6-phosphate <=> D-Tagatose 1,6-bisphosphate. D-Tagatose 6-phosphate + ATP <=> D-Tagatose 1,6-bisphosphate + ADP (R03236, EC 2.7.1.11). Catalysed by 6-phosphofructokinase 1: pfkA (NCTC12871_01128).
  D-Tagatose 6-phosphate <=> D-Tagatose 1,6-bisphosphate. CTP + D-Tagatose 6-phosphate <=> CDP + D-Tagatose 1,6-bisphosphate (R03237, EC 2.7.1.11). Catalysed by 6-phosphofructokinase 1: pfkA.
  D-Tagatose 6-phosphate <=> D-Tagatose 1,6-bisphosphate. UTP + D-Tagatose 6-phosphate <=> UDP + D-Tagatose 1,6-bisphosphate (R03238, EC 2.7.1.11). Catalysed by 6-phosphofructokinase 1: pfkA.
  D-Tagatose 6-phosphate <=> D-Tagatose 1,6-bisphosphate. ITP + D-Tagatose 6-phosphate <=> IDP + D-Tagatose 1,6-bisphosphate (R03239, EC 2.7.1.11). Catalysed by 6-phosphofructokinase 1: pfkA.
  D-Glucose 1-phosphate <=> UDP-glucose. UTP + D-Glucose 1-phosphate <=> Diphosphate + UDP-glucose (R00289, EC 2.7.7.9). Catalysed by UTP--glucose-1-phosphate uridylyltransferase: galU (NCTC12871_00537).
